Neuroactive ligand-receptor interaction - Helobdella robusta
KEGG pathway hro04080
Organism: Helobdella robusta (Eukaryotes > Animals > other Protostomes > Annelids)
Derived from the reference map by orthology, which does not show that the pathway is active here.
Class: Environmental Information Processing > Signaling molecules and interaction

[Interactions and regulation (reference wiring, genes placed by orthology)]
Acetylcholine activates HELRODRAFT_132330 [CHRM1] group (HELRODRAFT_132330 [CHRM1], HELRODRAFT_110124 [CHRM3], HELRODRAFT_62237 [CHRM3], HELRODRAFT_68472 [CHRM3], HELRODRAFT_90727 [CHRM3]).
Dopamine activates HELRODRAFT_91097 [DRD1] group (HELRODRAFT_91097 [DRD1], HELRODRAFT_63054 [DRD2], HELRODRAFT_64552 [DRD2], HELRODRAFT_121368 [DRD1N]).
Calcitonin activates HELRODRAFT_90909 [CALCRL].
4-Aminobutanoate activates HELRODRAFT_73348 [GABRB].
Serotonin activates HELRODRAFT_104849 [HTR1] group (HELRODRAFT_104849 [HTR1], HELRODRAFT_140496 [HTR1], HELRODRAFT_187611 [HTR1], HELRODRAFT_69628 [HTR1], HELRODRAFT_113547 [HTR2], HELRODRAFT_72721 [HTR2], HELRODRAFT_185325 [HTR4], HELRODRAFT_157789 [HTR7], HELRODRAFT_181653 [HTR7], HELRODRAFT_81881 [HTR7]).
Bombesin activates HELRODRAFT_133157 [BRS3] group (HELRODRAFT_133157 [BRS3], HELRODRAFT_140466 [BRS3], HELRODRAFT_74048 [BRS3], HELRODRAFT_74572 [BRS3]).
Morphine activates HELRODRAFT_175644 [OPRK1].
Endomorphin-1/Endomorphin-2 activates HELRODRAFT_175644 [OPRK1].
Adenosine activates HELRODRAFT_142066 [ADORA2A].
4-Aminobutanoate activates HELRODRAFT_101913 [GABBR]/HELRODRAFT_164601 [GABBR].
Progesterone activates HELRODRAFT_145643 [PGRMC1_2]/HELRODRAFT_177786 [PGRMC1_2]/HELRODRAFT_74560 [PGRMC1_2].
Progesterone activates the complex of HELRODRAFT_145643 [PGRMC1_2]/HELRODRAFT_177786 [PGRMC1_2]/HELRODRAFT_74560 [PGRMC1_2] + HELRODRAFT_89250 [TMEM97].

[Genes]
HELRODRAFT_132330: hypothetical protein [K04129]
HELRODRAFT_110124: hypothetical protein [K04131]
HELRODRAFT_62237: hypothetical protein [K04131]
HELRODRAFT_68472: hypothetical protein [K04131]
HELRODRAFT_90727: hypothetical protein [K04131]
HELRODRAFT_91097: hypothetical protein [K04144]
HELRODRAFT_63054: hypothetical protein [K04145]
HELRODRAFT_64552: hypothetical protein [K04145]
HELRODRAFT_121368: hypothetical protein [K04148]
HELRODRAFT_104849: hypothetical protein [K04153]
HELRODRAFT_140496: hypothetical protein [K04153]
HELRODRAFT_187611: hypothetical protein [K04153]
HELRODRAFT_69628: hypothetical protein [K04153]
HELRODRAFT_113547: hypothetical protein [K04157]
HELRODRAFT_72721: hypothetical protein [K04157]
HELRODRAFT_185325: hypothetical protein [K04160]
HELRODRAFT_157789: hypothetical protein [K04163]
HELRODRAFT_181653: hypothetical protein [K04163]
HELRODRAFT_81881: hypothetical protein [K04163]
HELRODRAFT_133157: hypothetical protein [K04170]
HELRODRAFT_140466: hypothetical protein [K04170]
HELRODRAFT_74048: hypothetical protein [K04170]
HELRODRAFT_74572: hypothetical protein [K04170]
HELRODRAFT_129617: hypothetical protein [K04194]
HELRODRAFT_159372: hypothetical protein [K04194]
HELRODRAFT_167610: hypothetical protein [K04194]
HELRODRAFT_167615: hypothetical protein [K04194]
HELRODRAFT_167619: hypothetical protein [K04194]
HELRODRAFT_176320: hypothetical protein [K04194]
HELRODRAFT_183528: hypothetical protein [K04194]
HELRODRAFT_183531: hypothetical protein [K04194]
HELRODRAFT_184293: hypothetical protein [K04194]
HELRODRAFT_120046: hypothetical protein [K04195]
HELRODRAFT_193389: hypothetical protein [K04230]
HELRODRAFT_144008: hypothetical protein [K04231]
HELRODRAFT_74592: hypothetical protein [K05052]
HELRODRAFT_87553: hypothetical protein [K05052]
HELRODRAFT_120633: hypothetical protein [K08375]
HELRODRAFT_182211: hypothetical protein [K08375]
HELRODRAFT_64605: hypothetical protein [K08375]
HELRODRAFT_162671: hypothetical protein [K08376]
HELRODRAFT_68919: hypothetical protein [K08376]
HELRODRAFT_71528: hypothetical protein [K08376]
HELRODRAFT_77874: hypothetical protein [K08376]
HELRODRAFT_133608: hypothetical protein [K04205]
HELRODRAFT_175644: hypothetical protein [K04214]
HELRODRAFT_159850: hypothetical protein [K08378]
HELRODRAFT_77987: hypothetical protein [K05243]
HELRODRAFT_121592: hypothetical protein [K04224]
HELRODRAFT_79600: hypothetical protein [K04224]
HELRODRAFT_116255: hypothetical protein [K04227]
HELRODRAFT_132567: hypothetical protein [K04227]
HELRODRAFT_114601: hypothetical protein [K01312; EC 3.4.21.4]
HELRODRAFT_157319: hypothetical protein [K01312; EC 3.4.21.4]
HELRODRAFT_178982: hypothetical protein [K01312; EC 3.4.21.4]
HELRODRAFT_142283: hypothetical protein [K04314]
HELRODRAFT_142066: hypothetical protein [K04266]
HELRODRAFT_70323: hypothetical protein [K04280]
HELRODRAFT_63198: hypothetical protein [K04282]
HELRODRAFT_66728: hypothetical protein [K04282]
HELRODRAFT_66983: hypothetical protein [K04282]
HELRODRAFT_68111: hypothetical protein [K04282]
HELRODRAFT_73674: hypothetical protein [K04282]
HELRODRAFT_90909: hypothetical protein [K04577]
HELRODRAFT_72863: hypothetical protein [K04588]
HELRODRAFT_101913: hypothetical protein [K04615]
HELRODRAFT_164601: hypothetical protein [K04615]
HELRODRAFT_73348: hypothetical protein [K05181]
HELRODRAFT_145643: hypothetical protein [K17278]
HELRODRAFT_177786: hypothetical protein [K17278]
HELRODRAFT_74560: hypothetical protein [K17278]
HELRODRAFT_89250: hypothetical protein [K26171]
